Organism: Mustela putorius furo. Proteins placed by automatic annotation (unreviewed entries).

Sub-pathway: pyridoxine 5'-phosphate from D-erythrose 4-phosphate
Step 3 of 5: phosphoserine transaminase (EC 2.6.1.52). Genes: G9KIW2
  O-phospho-L-serine + 2-oxoglutarate = 3-phosphooxypyruvate + L-glutamate [RHEA:14329]

Pathway: pyridoxine 5'-phosphate biosynthesis (cofactor biosynthesis) in Mustela putorius furo.
